# Protein biosynthesis > organelle machinery > plastidial ribosome > plastidial ribosome-associated proteins > ribosome biogenesis factor (CGL20)

Organism: Oryza alta
Source: MapMan bin assignment (PLAZA 5.0)

Genes assigned to this bin (1):
- GWHGAZTO019494

Identifier: 17.7.2.3.5
Parent bin: Protein biosynthesis > organelle machinery > plastidial ribosome > plastidial ribosome-associated proteins
